EMBL GEMs Marinitoga piezophila KA3: Pyrimidine metabolism
Organism: Marinitoga piezophila KA3
4 reactions and 4 genes.
The model file names no subsystems; reactions are grouped by the subsystem or pathway that their identifiers have in BiGG, VMH, KEGG or MetaCyc, so a group may be only a fragment of its pathway.

1. DCMP deaminase (DCMPDA), EC 3.5.4.12
   DCMP + H+ + H2O <-> DUMP + Ammonium  (cytosol)
   Genes: WP_014297039.1

2. Thymidylate synthase (FAD dependent) (TMDS3), EC 2.1.1.148
   DUMP + H+ + 5,10-Methylenetetrahydrofolate + NADPH -> DTMP + NADP+ + 5,6,7,8-Tetrahydrofolate  (cytosol)
   Genes: WP_014297402.1

3. Pyrimidine-nucleoside phosphorylase (cytosine) (PYNP1), EC 2.4.2.2
   Cytosine + Alpha-D-Ribose 1-phosphate -> Cytidine + Phosphate  (cytosol)
   Genes: WP_014296120.1

4. Uridine kinase (ITP:Uridine) (URIK3), EC 2.7.1.48
   ITP + Uridine -> H+ + IDP + UMP  (cytosol)
   Genes: WP_014296915.1